Trehalose biosynthesis in Teichococcus deserti

Class: Glycan biosynthesis. Proteins placed by automatic annotation (unreviewed entries).

Member: trehalose-phosphatase (EC 3.1.3.12). Genes: BKE38_24445 (A0A1V2GWY9)
  alpha,alpha-trehalose 6-phosphate + H2O = alpha,alpha-trehalose + phosphate [RHEA:23420]
